Organism: Streptococcus sinensis. Proteins placed by automatic annotation (unreviewed entries).

Sub-pathway: isocitrate from oxaloacetate
Step 1 of 2: citrate synthase (unknown stereospecificity) (EC 2.3.3.16); citrate (Si)-synthase (EC 2.3.3.1). Genes: SSIN_1932 (A0A0A0DEK2)
  oxaloacetate + acetyl-CoA + H2O = citrate + CoA + H(+) [RHEA:16845]
Step 2 of 2: aconitate hydratase (EC 4.2.1.3). Genes: SSIN_1931 (A0A0A0DH33)
  citrate = D-threo-isocitrate [RHEA:10336]

Pathway: tricarboxylic acid cycle (carbohydrate metabolism) in Streptococcus sinensis.
